Hexose metabolism in Niastella populi

Class: Carbohydrate metabolism. Proteins placed by automatic annotation (unreviewed entries).

Member: aldose 1-epimerase (EC 5.1.3.3). Genes: A4R26_22185 (A0A1V9FKM0), A4R26_13940 (A0A1V9G6H1)
  alpha-D-glucose = beta-D-glucose [RHEA:10264]
